# Sorl1
Organism: Rattus norvegicus (translated from human by orthology)
Identifier: P0DSP1
Protein name: Sortilin-related receptor

Regulation collected from pathway and interaction resources:
App (Amyloid-beta precursor protein) acts on Sorl1 [AlzPathway, CellChatDB, CellPhoneDB, CellTalkDB, IntAct; PMID 18332244, 24523320, 24833601, 16174740, 16407538, 25643321, 32814053]
Lrpap1 (Alpha-2-macroglobulin receptor-associated protein) acts on Sorl1 [BioGRID, CellTalkDB, Cellinker, EMBRACE, Fantom5, HINT, HPRD, ICELLNET, IntAct, Ramilowski2015, connectomeDB2020, iTALK; PMID 11557679, 8940146, 11294867, 17326667, 26858303, 33961781, 89]
Rock2 acts on Sorl1 [PhosphoSite, REACH, Sparser, dbPTM, iPTMnet; PMID 20015111, 21147781, 22621900, 23264752, 31892243]
A0A8I6ACI7 activates Sorl1 [CellTalkDB, EMBRACE, Fantom5, HINT, HPMR, Ramilowski2015, SIGNOR, Wang, connectomeDB2020, iTALK; PMID 11294867, 17326667, 11557679]
Ccn6 acts on Sorl1 [CellTalkDB; PMID 32103204]
Clcf1 acts on Sorl1 [Cellinker; PMID 26858303]
Crlf1 acts on Sorl1 [Cellinker; PMID 26858303]
Mdk (Midkine) acts on Sorl1 [CellTalkDB; PMID 32103204]
Myc (Myc proto-oncogene protein) inhibits Sorl1 [SPIKE; PMID 17093053]
A0A0G2JSI8 regulates transcription of Sorl1 [HTRIdb; PMID 20610535]
Phosphorylation at Ser2207 by Rock2 [PhosphoSite, REACH, Sparser, dbPTM; PMID 22621900, 23264752, 31892243, 21147781]
Binding partners, no direction known: Gga1 [BioGRID, DOMINO, HINT, HPRD, IntAct, Lit-BM-17, SPIKE; PMID 17855360, 11821067, 20015111, 26053850, 30679749]; Gga2 [DOMINO, HINT, HPRD, IntAct, Lit-BM-17, SPIKE; PMID 11821067, 30679749, 32814053]; Sorl1 [HINT, IntAct; PMID 11294867, 25643321, 35196630, 23333276, 26858303, 28265003]